Phospholipid metabolism in Oryctolagus cuniculus

Class: Lipid metabolism. Proteins placed by automatic annotation (unreviewed entries).

Member: 1-acylglycerophosphocholine O-acyltransferase (EC 2.3.1.23); 1-acylglycerol-3-phosphate O-acyltransferase (EC 2.3.1.51); 1-alkylglycerophosphocholine O-acetyltransferase (EC 2.3.1.67); plasmalogen synthase (EC 2.3.1.25). Genes: LPCAT2 (G1SRK1)
  a 1-acyl-sn-glycero-3-phosphocholine + an acyl-CoA = a 1,2-diacyl-sn-glycero-3-phosphocholine + CoA [RHEA:12937]
  1-hexadecanoyl-sn-glycero-3-phosphocholine + (9Z)-octadecenoyl-CoA = 1-hexadecanoyl-2-(9Z-octadecenoyl)-sn-glycero-3-phosphocholine + CoA [RHEA:35991]
  a 1-acyl-sn-glycero-3-phosphate + an acyl-CoA = a 1,2-diacyl-sn-glycero-3-phosphate + CoA [RHEA:19709]
  a 1-O-alkyl-sn-glycero-3-phosphocholine + acetyl-CoA = a 1-O-alkyl-2-acetyl-sn-glycero-3-phosphocholine + CoA [RHEA:18461]
  a 1-O-(1Z-alkenyl)-sn-glycero-3-phosphocholine + an acyl-CoA = a 1-O-(1Z-alkenyl)-2-acyl-sn-glycero-3-phosphocholine + CoA [RHEA:10344]
  1-O-hexadecyl-sn-glycero-3-phosphocholine + acetyl-CoA = 1-O-hexadecyl-2-acetyl-sn-glycero-3-phosphocholine + CoA [RHEA:37719]
  1-hexadecanoyl-sn-glycero-3-phosphocholine + acetyl-CoA = 1-hexadecanoyl-2-acetyl-sn-glycero-3-phosphocholine + CoA [RHEA:37703]
  1-hexadecanoyl-sn-glycero-3-phosphate + (9Z)-octadecenoyl-CoA = 1-hexadecanoyl-2-(9Z-octadecenoyl)-sn-glycero-3-phosphate + CoA [RHEA:33187]
  1-(9Z-octadecenoyl)-sn-glycero-3-phosphate + (9Z)-octadecenoyl-CoA = 1,2-di-(9Z-octadecenoyl)-sn-glycero-3-phosphate + CoA [RHEA:37131]
  a 1-O-(1Z-alkenyl)-sn-glycero-3-phosphocholine + acetyl-CoA = 1-O-(1Z)-alkenyl-2-acetyl-sn-glycero-3-phosphocholine + CoA [RHEA:37711]
  1-octadecanoyl-sn-glycero-3-phosphocholine + acetyl-CoA = 1-octadecanoyl-2-acetyl-sn-glycero-3-phosphocholine + CoA [RHEA:37707]
  1-heptadecanoyl-sn-glycero-3-phosphate + (9Z)-octadecenoyl-CoA = 1-heptadecanoyl-2-(9Z)-octadecenoyl-sn-glycero-3-phosphate + CoA [RHEA:37151]
  1-(9Z-octadecenoyl)-sn-glycero-3-phosphate + hexadecanoyl-CoA = 1-(9Z)-octadecenoyl-2-hexadecanoyl-sn-glycero-3-phosphate + CoA [RHEA:37143]
  heptadecanoyl-CoA + 1-(9Z-octadecenoyl)-sn-glycero-3-phosphate = 1-(9Z)-octadecenoyl-2-heptadecanoyl-sn-glycero-3-phosphate + CoA [RHEA:37155]
  1-O-octadecyl-sn-glycero-3-phosphocholine + (5Z,8Z,11Z,14Z)-eicosatetraenoyl-CoA = 1-O-octadecyl-2-(5Z,8Z,11Z,14Z)-eicosatetraenoyl-sn-glycero-3-phosphocholine + CoA [RHEA:37747]
  1-(9Z-octadecenoyl)-sn-glycero-3-phosphate + tetradecanoyl-CoA = 1-(9Z)-octadecenoyl-2-tetradecanoyl-sn-glycero-3-phosphate + CoA [RHEA:37171]
  1-(9Z-octadecenoyl)-sn-glycero-3-phosphate + (9Z,12Z)-octadecadienoyl-CoA = 1-(9Z)-octadecenoyl-2-(9Z,12Z)-octadecadienoyl-sn-glycero-3-phosphate + CoA [RHEA:37159]
  1-octadecanoyl-sn-glycero-3-phosphate + (9Z)-octadecenoyl-CoA = 1-octadecanoyl-2-(9Z-octadecenoyl)-sn-glycero-3-phosphate + CoA [RHEA:37163]
  nonadecanoyl-CoA + 1-(9Z-octadecenoyl)-sn-glycero-3-phosphate = 1-(9Z)-octadecenoyl-2-nonadecanoyl-sn-glycero-3-phosphate + CoA [RHEA:37595]
  1-O-octadecyl-sn-glycero-3-phosphocholine + acetyl-CoA = 1-O-octadecyl-2-acetyl-sn-glycero-3-phosphocholine + CoA [RHEA:37699]
  pentadecanoyl-CoA + 1-(9Z-octadecenoyl)-sn-glycero-3-phosphate = 1-(9Z)-octadecenoyl-2-pentadecanoyl-sn-glycero-3-phosphate + CoA [RHEA:37175]
Member: phosphatidate phosphatase (EC 3.1.3.4); diacylglycerol diphosphate phosphatase (EC 3.6.1.75). Genes: ENSOCUG00000017933.4 (G1U7K6)
  a 1,2-diacyl-sn-glycero-3-phosphate + H2O = a 1,2-diacyl-sn-glycerol + phosphate [RHEA:27429]
  1-(9Z-octadecenoyl)-sn-glycero-3-phosphate + H2O = 1-(9Z-octadecenoyl)-sn-glycerol + phosphate [RHEA:39835]
  a 1,2-diacyl-sn-glycerol 3-diphosphate + H2O = a 1,2-diacyl-sn-glycero-3-phosphate + phosphate + H(+) [RHEA:27449]
  1,2-dioctanoyl-sn-glycero-3-diphosphate + H2O = 1,2-dioctanoyl-sn-glycero-3-phosphate + phosphate + H(+) [RHEA:42856]
  1,2-dioctanoyl-sn-glycero-3-phosphate + H2O = 1,2-dioctanoyl-sn-glycerol + phosphate [RHEA:42860]
Member: phosphatidate phosphatase (EC 3.1.3.4); diacylglycerol diphosphate phosphatase (EC 3.6.1.75); 2-lysophosphatidate phosphatase (EC 3.1.3.106). Genes: PLPP1 (A0A5F9CUB0)
  a 1,2-diacyl-sn-glycero-3-phosphate + H2O = a 1,2-diacyl-sn-glycerol + phosphate [RHEA:27429]
  N-(octanoyl)-sphing-4-enine-1-phosphate + H2O = N-octanoylsphing-4-enine + phosphate [RHEA:62040]
  a monoacyl-sn-glycero-3-phosphate + H2O = a monoacylglycerol + phosphate [RHEA:46736]
  N-(9Z-octadecenoyl)-ethanolamine phosphate + H2O = N-(9Z-octadecenoyl) ethanolamine + phosphate [RHEA:62160]
  1,2-di-(9Z-octadecenoyl)-sn-glycero-3-phosphate + H2O = 1,2-di-(9Z-octadecenoyl)-sn-glycerol + phosphate [RHEA:43244]
  sphing-4-enine 1-phosphate + H2O = sphing-4-enine + phosphate [RHEA:27518]
  1,2-dihexadecanoyl-sn-glycero-3-phosphate + H2O = 1,2-dihexadecanoyl-sn-glycerol + phosphate [RHEA:43236]
  an N-acylsphing-4-enine 1-phosphate + H2O = an N-acylsphing-4-enine + phosphate [RHEA:33743]
  (9Z)-octadecenoyl-sn-glycero-3-phosphate + H2O = (9Z-octadecenoyl)-glycerol + phosphate [RHEA:50884]
  a 1,2-diacyl-sn-glycerol 3-diphosphate + H2O = a 1,2-diacyl-sn-glycero-3-phosphate + phosphate + H(+) [RHEA:27449]
  1-(9Z-octadecenoyl)-sn-glycero-3-phosphate + H2O = 1-(9Z-octadecenoyl)-sn-glycerol + phosphate [RHEA:39835]
  a 1-acyl-sn-glycero-3-phosphate + H2O = a 1-acyl-sn-glycerol + phosphate [RHEA:33155]
  1-hexadecanoyl-2-(9Z-octadecenoyl)-sn-glycero-3-phosphate + H2O = 1-hexadecanoyl-2-(9Z-octadecenoyl)-sn-glycerol + phosphate [RHEA:41255]
Member: phosphatidate phosphatase (EC 3.1.3.4); diacylglycerol diphosphate phosphatase (EC 3.6.1.75); 2-lysophosphatidate phosphatase (EC 3.1.3.106). Genes: Q95L84
  a 1,2-diacyl-sn-glycero-3-phosphate + H2O = a 1,2-diacyl-sn-glycerol + phosphate [RHEA:27429]
  N-(octanoyl)-sphing-4-enine-1-phosphate + H2O = N-octanoylsphing-4-enine + phosphate [RHEA:62040]
  N-(9Z-octadecenoyl)-ethanolamine phosphate + H2O = N-(9Z-octadecenoyl) ethanolamine + phosphate [RHEA:62160]
  an N-acylsphing-4-enine 1-phosphate + H2O = an N-acylsphing-4-enine + phosphate [RHEA:33743]
  sphing-4-enine 1-phosphate + H2O = sphing-4-enine + phosphate [RHEA:27518]
  a monoacyl-sn-glycero-3-phosphate + H2O = a monoacylglycerol + phosphate [RHEA:46736]
  (9Z)-octadecenoyl-sn-glycero-3-phosphate + H2O = (9Z-octadecenoyl)-glycerol + phosphate [RHEA:50884]
  1,2-dihexadecanoyl-sn-glycero-3-phosphate + H2O = 1,2-dihexadecanoyl-sn-glycerol + phosphate [RHEA:43236]
  1,2-di-(9Z-octadecenoyl)-sn-glycero-3-phosphate + H2O = 1,2-di-(9Z-octadecenoyl)-sn-glycerol + phosphate [RHEA:43244]
  1-(9Z-octadecenoyl)-sn-glycero-3-phosphate + H2O = 1-(9Z-octadecenoyl)-sn-glycerol + phosphate [RHEA:39835]
  a 1,2-diacyl-sn-glycerol 3-diphosphate + H2O = a 1,2-diacyl-sn-glycero-3-phosphate + phosphate + H(+) [RHEA:27449]
  1-hexadecanoyl-2-(9Z-octadecenoyl)-sn-glycero-3-phosphate + H2O = 1-hexadecanoyl-2-(9Z-octadecenoyl)-sn-glycerol + phosphate [RHEA:41255]
  a 1-acyl-sn-glycero-3-phosphate + H2O = a 1-acyl-sn-glycerol + phosphate [RHEA:33155]
Member: phosphatidate phosphatase (EC 3.1.3.4); diacylglycerol diphosphate phosphatase (EC 3.6.1.75); 2-lysophosphatidate phosphatase (EC 3.1.3.106). Genes: PLPP1 (G1SLW0)
  a 1,2-diacyl-sn-glycero-3-phosphate + H2O = a 1,2-diacyl-sn-glycerol + phosphate [RHEA:27429]
  N-(9Z-octadecenoyl)-ethanolamine phosphate + H2O = N-(9Z-octadecenoyl) ethanolamine + phosphate [RHEA:62160]
  1,2-dihexadecanoyl-sn-glycero-3-phosphate + H2O = 1,2-dihexadecanoyl-sn-glycerol + phosphate [RHEA:43236]
  a monoacyl-sn-glycero-3-phosphate + H2O = a monoacylglycerol + phosphate [RHEA:46736]
  (9Z)-octadecenoyl-sn-glycero-3-phosphate + H2O = (9Z-octadecenoyl)-glycerol + phosphate [RHEA:50884]
  N-(octanoyl)-sphing-4-enine-1-phosphate + H2O = N-octanoylsphing-4-enine + phosphate [RHEA:62040]
  sphing-4-enine 1-phosphate + H2O = sphing-4-enine + phosphate [RHEA:27518]
  1,2-di-(9Z-octadecenoyl)-sn-glycero-3-phosphate + H2O = 1,2-di-(9Z-octadecenoyl)-sn-glycerol + phosphate [RHEA:43244]
  an N-acylsphing-4-enine 1-phosphate + H2O = an N-acylsphing-4-enine + phosphate [RHEA:33743]
  a 1,2-diacyl-sn-glycerol 3-diphosphate + H2O = a 1,2-diacyl-sn-glycero-3-phosphate + phosphate + H(+) [RHEA:27449]
  1-(9Z-octadecenoyl)-sn-glycero-3-phosphate + H2O = 1-(9Z-octadecenoyl)-sn-glycerol + phosphate [RHEA:39835]
  1-hexadecanoyl-2-(9Z-octadecenoyl)-sn-glycero-3-phosphate + H2O = 1-hexadecanoyl-2-(9Z-octadecenoyl)-sn-glycerol + phosphate [RHEA:41255]
  a 1-acyl-sn-glycero-3-phosphate + H2O = a 1-acyl-sn-glycerol + phosphate [RHEA:33155]
Other members. Genes: ENSOCUG00000017933.4 (A0A5F9C7F7), ENSOCUG00000038840.1 (A0A5F9CJX7)
